L-arginine biosynthesis in Streptomyces cahuitamycinicus

Class: Amino-acid biosynthesis. Proteins placed by automatic annotation (unreviewed entries).

Sub-pathway: N(2)-acetyl-L-ornithine from L-glutamate
Step 1 of 4: amino-acid N-acetyltransferase (EC 2.3.1.1); glutamate N-acetyltransferase (EC 2.3.1.35). Genes: argJ (C1J00_04415, A0A2N8TWG0)
  L-glutamate + acetyl-CoA = N-acetyl-L-glutamate + CoA + H(+) [RHEA:24292]
  N(2)-acetyl-L-ornithine + L-glutamate = N-acetyl-L-glutamate + L-ornithine [RHEA:15349]
Step 2 of 4: acetylglutamate kinase (EC 2.7.2.8). Genes: argB (C1J00_37015, A0A2N8TE90), argB (C1J00_04420, A0A2N8TWH9)
  N-acetyl-L-glutamate + ATP = N-acetyl-L-glutamyl 5-phosphate + ADP [RHEA:14629]
Step 3 of 4: N-acetyl-gamma-glutamyl-phosphate reductase (EC 1.2.1.38). Genes: argC (C1J00_04410, A0A2N8TWF6)
  N-acetyl-L-glutamate 5-semialdehyde + phosphate + NADP(+) = N-acetyl-L-glutamyl 5-phosphate + NADPH + H(+) [RHEA:21588]
Step 4 of 4: acetylornithine transaminase (EC 2.6.1.11). Genes: argD (C1J00_04425, A0A2N8TWH0)
  N(2)-acetyl-L-ornithine + 2-oxoglutarate = N-acetyl-L-glutamate 5-semialdehyde + L-glutamate [RHEA:18049]

Sub-pathway: carbamoyl phosphate from bicarbonate
Step 1 of 1: carbamoyl-phosphate synthase (glutamine-hydrolyzing) (EC 6.3.5.5). Genes: carA (C1J00_18300, A0A2N8TP56)
  hydrogencarbonate + L-glutamine + 2 ATP + H2O = carbamoyl phosphate + L-glutamate + 2 ADP + phosphate + 2 H(+) [RHEA:18633]
  L-glutamine + H2O = L-glutamate + NH4(+) [RHEA:15889]
Step 1 of 1: carbamoyl-phosphate synthase (glutamine-hydrolyzing) (EC 6.3.5.5); carbamoyl-phosphate synthase (ammonia) (EC 6.3.4.16). Genes: carB (C1J00_18295, A0A2N8TP49)
  hydrogencarbonate + L-glutamine + 2 ATP + H2O = carbamoyl phosphate + L-glutamate + 2 ADP + phosphate + 2 H(+) [RHEA:18633]
  hydrogencarbonate + NH4(+) + 2 ATP = carbamoyl phosphate + 2 ADP + phosphate + 2 H(+) [RHEA:18029]

Sub-pathway: L-arginine from L-ornithine and carbamoyl phosphate
Step 2 of 3: argininosuccinate synthase (EC 6.3.4.5). Genes: argG (C1J00_30840, A0A2N8THL7)
  L-citrulline + L-aspartate + ATP = 2-(N(omega)-L-arginino)succinate + AMP + diphosphate + H(+) [RHEA:10932]
Step 3 of 3: argininosuccinate lyase (EC 4.3.2.1). Genes: argH (C1J00_04465, A0A2N8TWI1)
  2-(N(omega)-L-arginino)succinate = fumarate + L-arginine [RHEA:24020]

Not placed at a step:
Other members. Genes: argR (C1J00_04430, A0A2N8TWG1)
